EMBL GEMs Bartonella vinsonii subsp berkhoffii str Winnie: Citric Acid Cycle
Organism: Bartonella vinsonii subsp berkhoffii str Winnie
9 reactions and 8 genes.
The model file names no subsystems; reactions are grouped by the subsystem or pathway that their identifiers have in BiGG, VMH, KEGG or MetaCyc, so a group may be only a fragment of its pathway.

reaction | equation | compartment | EC | gene rule | PMID
AKGDb: Oxoglutarate dehydrogenase (dihydrolipoamide S-succinyltransferase) | CoA + S Succinyldihydrolipoamide → Succinyl-CoA + Dihydrolipoamide | cytosol | 2.3.1.61 | WP_015399435.1 | -
SUCOAS: Succinyl-CoA synthetase (ADP-forming) | ATP + CoA + Succinate ⇌ ADP + Phosphate + Succinyl-CoA | cytosol | 6.2.1.5 | WP_010705939.1 and WP_015399436.1 | -
FUM: Fumarase | Fumarate + H2O ⇌ L-Malate | cytosol | 4.2.1.2 | WP_010705618.1 | -
MDH: Malate dehydrogenase | L-Malate + NAD+ ⇌ H+ + NADH + Oxaloacetate | cytosol | 1.1.1.37 | WP_010705940.1 | -
CS: Citrate synthase | Acetyl-CoA + H2O + Oxaloacetate → Citrate + CoA + H+ | cytosol | 2.3.3.3 | WP_010704945.1 | -
ACONT: Aconitase | Citrate ⇌ Isocitrate | cytosol | 4.2.1.3 | WP_015398709.1 | -
ACONTb: Aconitase (half-reaction B, Isocitrate hydro-lyase) | Cis-Aconitate + H2O ⇌ Isocitrate | cytosol | 4.2.1.3 | WP_015398709.1 | -
ICDHyr: Isocitrate dehydrogenase (NADP) | Isocitrate + NADP+ ⇌ 2-Oxoglutarate + CO2 + NADPH | cytosol | 1.1.1.42 | WP_015399150.1 | -
ACONTa: Aconitase (half-reaction A, Citrate hydro-lyase) | Citrate ⇌ Cis-Aconitate + H2O | cytosol | 4.2.1.3 | WP_015398709.1 | -

Genes: WP_015398709.1, WP_015399435.1, WP_010704945.1, WP_010705618.1, WP_015399150.1, WP_010705940.1, WP_010705939.1, WP_015399436.1